Gluconeogenesis in Novosphingobium mathurense

Class: Carbohydrate biosynthesis. Proteins placed by automatic annotation (unreviewed entries).

Member: glucose-6-phosphate isomerase (EC 5.3.1.9). Genes: pgi (SAMN06295987_1011201, A0A1U6H3L0)
  alpha-D-glucose 6-phosphate = beta-D-fructose 6-phosphate [RHEA:11816]
Member: triose-phosphate isomerase (EC 5.3.1.1). Genes: tpiA (SAMN06295987_101921, A0A1U6GZS1)
  D-glyceraldehyde 3-phosphate = dihydroxyacetone phosphate [RHEA:18585]
Member: phosphoenolpyruvate carboxykinase (ATP) (EC 4.1.1.49). Genes: pckA (SAMN06295987_1011049, A0A1U6H1M1)
  oxaloacetate + ATP = phosphoenolpyruvate + ADP + CO2 [RHEA:18617]
Member: pyruvate carboxylase (EC 6.4.1.1). Genes: SAMN06295987_1072 (A0A1U6IHV5)
  hydrogencarbonate + pyruvate + ATP = oxaloacetate + ADP + phosphate + H(+) [RHEA:20844]
